Exchange and demand reactions in Sporosarcina psychrophila DSM 6497
Subsystem of EMBL GEMs Sporosarcina psychrophila DSM 6497, a genome-scale metabolic model of Sporosarcina psychrophila DSM 6497. It holds 198 reactions.

Boundary reactions, extracellular space, both ways: D-Glucose; H2O; 2',3'-Cyclic AMP; 2',3'-Cyclic CMP; 2',3'-Cyclic GMP; 2',3'-Cyclic UMP; H+; 2 Hydroxymethyl phenol; 2-Phosphoglycolate; L-Leucine; 3'-AMP; 3'-cmp; 3'-GMP; 3 Hydroxyphenylacetic acid; 3-Methylbutanoic acid; L-alanine-D-glutamate-meso-2,6-diaminoheptanedioate; 3'-UMP; L-Alanine; Chloride; L-Arabinose; L Arabinitol; 4-Aminobutanoate; Acetaldehyde; Acetate; Choline; N-Acetylmuramate; Phosphate; Riboflavin; Ammonium; Agmatine; L-Malate; D-Alanyl-D-alanine; D-Alanine; L-Glutamine; Glycine; L-Serine; L-Threonine; L-Arginine; Allantoin; Cys-Gly; Maltotriose; N-Acetyl-D-glucosamine(anhydrous)N-Acetylmuramic acid; D Arabinose; Fe3+; Arbutin; L-Lysine; L-Aspartate; L-Phenylalanine; Potassium; L-Proline; Beta-Alanine; Cellobiose; Methanol; R R 2 3 Butanediol; Butanesulfonate; Butyrate (n-C4:0); Benzoate; Calcium; 1,5-Diaminopentane; Choline sulfate; Citrate; Magnesium; Mn2+; Co2+; Zinc; Succinate; Formate; Oxalate; CO2; L-Carnitine; Cytosine; Cu2+; O2; L-Glutamate; Cytidine; Decanoate (n-C10:0); Deoxycytidine; Dodecanoate (n-C12:0); 2-Dehydro-3-deoxy-D-gluconate; Dihydroxyacetone; D-Lactate; Deoxyribose; D-Serine; D-Galacturonate; Hexadecanoate (n-C16:0); Hexadecenoate (n-C16:1); Ethanolamine; Ethanol; H2; Fe2+; Enterochelin; Fe-enterobactin; D-Fructose; D-Fructuronate; Fumarate; Sn-Glycero-3-phosphoethanolamine; Glycerophosphoglycerol; Galactitol; D-Glucosamine; Reduced glutathione; D-Gluconate; D Gluconate; D-Glucarate; D-Glucuronate; Glycerol 3-phosphate; D-Glyceraldehyde; Glycine betaine; Glycolate; Glycerol; Guanosine; Oxidized glutathione; Hydrogen peroxide; Guanine; Hydrogen sulfide; Protoheme; Hexanesulfonate; L-Histidine; 4-Hydroxyphenylacetate; Hydroquinone; Hypoxanthine; Taurine; Indole 3 acetaldehyde; L-Idonate; L-Isoleucine; Myo-Inositol; Lactose; L-Cysteate; L-Lactate; D-Mannose 1-phosphate; D-Mannose 6-phosphate; D-Mannose; Mannotriose (beta-1,4); Two linked disacharide pentapeptide murein units (uncrosslinked, middle of chain); Two disacharide linked murein units, pentapeptide crosslinked tetrapeptide (A2pm->D-ala) (middle of chain); Two disacharide linked murein units, pentapeptide corsslinked tripeptide (A2pm->A2pm) (middle of chain); Three linked disacharide pentapeptide murein units (uncrosslinked, middle of chain); Three disacharide linked murein units (pentapeptide crosslinked tetrapeptide (A2pm->D-ala) tetrapeptide corsslinked tetrapeptide (A2pm->D-ala)) (middle of chain); Two disacharide linked murein units, tetrapeptide corsslinked tetrapeptide (A2pm->D-ala) (middle of chain); Three disacharide linked murein units (tetrapeptide crosslinked tetrapeptide (A2pm->D-ala) & tetrapeptide corsslinked tetrapeptide (A2pm->D-ala)) (middle of chain); Two linked disacharide pentapeptide and tetrapeptide murein units (uncrosslinked, middle of chain); Two linked disacharide tetrapeptide murein units (uncrosslinked, middle of chain); Two linked disacharide tetrapeptide and tripeptide murein units (uncrosslinked, middle of chain); Two linked disacharide pentapeptide and tripeptide murein units (uncrosslinked, middle of chain); Melibiose; L-Methionine; L Methionine S oxide; L methionine R oxide; D-Mannitol; Molybdate; Undecaprenyl-diphospho-N-acetylmuramoyl-(N-acetylglucosamine)-L-ala-D-glu-meso-2,6-diaminopimeloyl-D-ala-D-ala.
Boundary reactions, extracellular space, both ways: Undecaprenyl diphosphate; Methanesulfonate; NMN; Nitrite; Nitrate; Nitric oxide; Uridine; Undecaprenyl diphosphate galactose-rhamnose-mannose-abequose-acetyl; Octanoate (n-C8:0); (R)-Pantothenate; Propionate (n-C3:0); Phenylpropanoate; L-Prolinylglycine; Pullulan (n=1200 repeat units, alpha-1,4 and alph-1,6 bounds); Pyruvate; Sulfate; Urate; L-Tryptophan; L-Tyrosine; L-Valine; Raffinose; Ribitol; Spermidine; Urea; D-Ribose; Salicin; D-Sorbitol; Shikimate; Sulfite; Sulfur; Sucrose; Thymidine; Thymine; Trimethylamine; Trimethylamine N-oxide; Toluene; Thiosulfate; Tetradecenoate (n-C14:1); Uracil; Xanthine; D-Xylose.
Boundary reactions, cytosol, leaves the system: P-Cresol; 4-Hydroxy-benzyl alcohol; 5'-deoxyribose; Lipoate (protein bound); Molybdate; (2R,4S)-2-methyl-2,3,3,4-tetrahydroxytetrahydrofuran; Siroheme.